ADP-L-glycero-beta-D-manno-heptose biosynthesis in Methylocella silvestris BL2

Class: Nucleotide-sugar biosynthesis. Proteins placed by automatic annotation (unreviewed entries).

Sub-pathway: ADP-L-glycero-beta-D-manno-heptose from D-glycero-beta-D-manno-heptose 7-phosphate
Step 1 of 4: D-glycero-beta-D-manno-heptose-7-phosphate kinase (EC 2.7.1.167); D-glycero-beta-D-manno-heptose 1-phosphate adenylyltransferase (EC 2.7.7.70). Genes: hldE (Msil_0662, B8ENC1)
  D-glycero-beta-D-manno-heptose 7-phosphate + ATP = D-glycero-beta-D-manno-heptose 1,7-bisphosphate + ADP + H(+) [RHEA:27473]
  D-glycero-beta-D-manno-heptose 1-phosphate + ATP + H(+) = ADP-D-glycero-beta-D-manno-heptose + diphosphate [RHEA:27465]
